Organism: Triticum aestivum
Source: MapMan bin assignment (PLAZA 5.0)

Genes assigned to this bin (4):
- LOC123160177 (receptor-like protein kinase)
- LOC123147327 (receptor-like protein kinase)
- LOC123169146 (receptor-like protein kinase)
- LOC123165553 (receptor-like protein kinase)

MapMan bin: External stimuli response > damage > Pep-elicitor peptide receptor kinase (PEPR)
Identifier: 26.8.2
Parent bin: External stimuli response > damage
